AMP biosynthesis via de novo pathway in Pseudomonas brassicacearum

Class: Purine metabolism. Proteins placed by automatic annotation (unreviewed entries).

Sub-pathway: AMP from IMP
Step 1 of 2: adenylosuccinate synthase (EC 6.3.4.4). Genes: purA (BK659_03610, A0A423HBJ9), purA (BK660_25695, A0A423HSS1)
  IMP + L-aspartate + GTP = N(6)-(1,2-dicarboxyethyl)-AMP + GDP + phosphate + 2 H(+) [RHEA:15753]
Step 2 of 2: adenylosuccinate lyase (EC 4.3.2.2). Genes: BK659_14940 (A0A423H6E4)
  N(6)-(1,2-dicarboxyethyl)-AMP = fumarate + AMP [RHEA:16853]
  (2S)-2-[5-amino-1-(5-phospho-beta-D-ribosyl)imidazole-4-carboxamido]succinate = 5-amino-1-(5-phospho-beta-D-ribosyl)imidazole-4-carboxamide + fumarate [RHEA:23920]
Step 2 of 2: adenylosuccinate lyase (EC 4.3.2.2). Genes: BK660_04270 (A0A423IHH8)
  (2S)-2-[5-amino-1-(5-phospho-beta-D-ribosyl)imidazole-4-carboxamido]succinate = 5-amino-1-(5-phospho-beta-D-ribosyl)imidazole-4-carboxamide + fumarate [RHEA:23920]
  N(6)-(1,2-dicarboxyethyl)-AMP = fumarate + AMP [RHEA:16853]
